FMN biosynthesis in Echinicola strongylocentroti

Class: Cofactor biosynthesis. Proteins placed by automatic annotation (unreviewed entries).

Sub-pathway: FMN from riboflavin (ATP route)
Step 1 of 1: riboflavin kinase (EC 2.7.1.26); FAD synthase (EC 2.7.7.2). Genes: DN752_01775 (A0A2Z4ID79)
  riboflavin + ATP = FMN + ADP + H(+) [RHEA:14357]
  FMN + ATP + H(+) = FAD + diphosphate [RHEA:17237]
